# Proteasome - Halorubrum salinarum
KEGG pathway hsai03050
Organism: Halorubrum salinarum (Prokaryotes > Archaea > Methanobacteriota > Halorubrum)
Genes are placed on KEGG's reference pathway by orthology. The organism may not use every step.
Class: Genetic Information Processing > Folding, sorting and degradation

The proteasome is a protein-destroying apparatus involved in many essential cellular functions, such as regulation of cell cycle, cell differentiation, signal transduction pathways, antigen processing for appropriate immune responses, stress signaling, inflammatory responses, and apoptosis. It is capable of degrading a variety of cellular proteins in a rapid and timely fashion and most substrate proteins are modified by ubiquitin before their degradation by the proteasome. The proteasome is a large protein complex consisting of a proteolytic core called the 20S particle and ancillary factors that regulate its activity in various ways. The most common form is the 26S proteasome containing one 20S core particle and two 19S regulatory particles that enable the proteasome to degrade ubiquitinated proteins by an ATP-dependent mechanism. Another form is the immunoproteasome containing two 11S regulatory particles, PA28 alpha and PA28 beta, which are induced by interferon gamma under the conditions of intensified immune response. Other regulatory particles include PA28 gamma and PA200. Although PA28 gamma also belongs to a family of activators of the 20S proteasome, it is localized within the nucleus and forms a homoheptamer. PA28 gamma has been implicated in the regulation of cell cycle progression and apoptosis. PA200 has been identified as a large nuclear protein that stimulates proteasomal hydrolysis of peptides.

## Genes
  HPS36_05730: proteasome-activating nucleotidase [K03420]
  HPS36_10645: proteasome-activating nucleotidase [K03420]
  psmA (HPS36_09725): archaeal proteasome endopeptidase complex subunit alpha [K03432; EC 3.4.25.1]
  psmA (HPS36_13905): archaeal proteasome endopeptidase complex subunit alpha [K03432; EC 3.4.25.1]
  psmB (HPS36_03015): archaeal proteasome endopeptidase complex subunit beta [K03433; EC 3.4.25.1]
